Organism: Glycine max
Source: MapMan bin assignment (MapMan store resource 533)

Genes assigned to this bin (6):
- LOC100781261 (pentatricopeptide repeat-containing protein At4g32450, mitochondrial)
- LOC100783921 (pentatricopeptide repeat-containing protein)
- LOC100795965 (pentatricopeptide repeat-containing protein At2g15690, mitochondrial)
- LOC100799560 (pentatricopeptide repeat-containing protein At4g32450, mitochondrial)
- LOC100802330 (pentatricopeptide repeat-containing protein At2g15690, mitochondrial)
- LOC100818823 (pentatricopeptide repeat-containing protein At2g15690, mitochondrial)

MapMan bin: RNA processing > organelle machinery > RNA modification > C-to-U RNA editing > PPR-type RNA editing factor activities > RNA editing factor (DYW2)
Identifier: 16.6.2.2.4.18
Parent bin: RNA processing > organelle machinery > RNA modification > C-to-U RNA editing > PPR-type RNA editing factor activities
